9544 (GEMsforTrophicLevels): Artificial reactions
Organism: Macaca mulatta
18 reactions.

reaction | equation | compartment | EC | gene rule | PMID
HMR_9725 | NADP+ [cytosol] + NADPH [nucleus] <-> NADP+ [nucleus] + NADPH [cytosol] | several | - | - | -
vitaminA | 11-cis-retinol [cytosol] + 18-hydroxy-all-trans-retinoate [cytosol] + 18-hydroxy-all-trans-retinoate [endoplasmic reticulum] + 4-hydroxyvitamin A1 [cytosol] + 4-hydroxyvitamin A1 [endoplasmic reticulum] + 4-OH-13-cis-retinal [cytosol] + 4-OH-13-cis-retinal [endoplasmic reticulum] + 4-OH-retinal [cytosol] + 4-OH-retinal [endoplasmic reticulum] + 4-oxo-13-cis-retinoate [endoplasmic reticulum] + 4-oxo-9-cis-retinal [cytosol] + 4-oxo-9-cis-retinal [endoplasmic reticulum] + 4-oxo-9-cis-retinoyl-beta-glucuronide [cytosol] + 4-oxo-9-cis-retinoyl-beta-glucuronide [endoplasmic reticulum] + 4-oxo-all-trans-retinoate [cytosol] + 4-oxo-all-trans-retinoate [endoplasmic reticulum] + 4-oxoretinol [cytosol] + 5,8-epoxy-13-cis-retinoate [cytosol] + 9-cis-retinol [cytosol] + N-retinylidene-N-retinylethanolamine [cytosol] -> vitamin A derivatives [cytosol] | several | - | - | -
cofactors_vitamins | [protein]-N6-(lipoyl)lysine [cytosol] + biotin [cytosol] + CoA [cytosol] + cobamide-coenzyme [mitochondria] + cytochrome-C [mitochondria] + FADH2 [cytosol] + L-carnitine [cytosol] + NADH [cytosol] + NADPH [cytosol] + riboflavin [cytosol] + tetrahydrobiopterin [cytosol] + THF [cytosol] + ubiquinol [mitochondria] + 0.1 vitamin A derivatives [cytosol] + 0.1 vitamin D derivatives [cytosol] + 0.1 vitamin E derivatives [cytosol] -> cofactors and vitamins [cytosol] | several | - | - | -
biomass_components | alanine [cytosol] + arginine [cytosol] + asparagine [cytosol] + aspartate [cytosol] + cholesterol [cytosol] + cholesterol-ester pool [endoplasmic reticulum] + CL pool [cytosol] + cysteine [cytosol] + DNA [nucleus] + DNA-5-methylcytosine [nucleus] + glutamate [cytosol] + glutamine [cytosol] + glycine [cytosol] + histidine [cytosol] + isoleucine [cytosol] + leucine [cytosol] + lipid droplet [cytosol] + lysine [cytosol] + methionine [cytosol] + phenylalanine [cytosol] + phosphatidate-LD-TAG pool [cytosol] + PI pool [cytosol] + proline [cytosol] + RNA [cytosol] + serine [cytosol] + SM pool [cytosol] + threonine [cytosol] + tryptophan [cytosol] + tyrosine [cytosol] + valine [cytosol] + glycogen [cytosol] + cofactors and vitamins [cytosol] -> biomass [cytosol] | several | - | - | - Closed in the default model.
HMR Biomass Renal Cancer Reaction | 0.0031466 1,2-diacylglycerol-LD-TAG pool [cytosol] + 0.0012642 2-lysolecithin pool [cytosol] + 0.11871 alanine [cytosol] + 0.0009274 arginine [cytosol] + 0.012056 asparagine [cytosol] + 0.69277 aspartate [cytosol] + 0.0082708 cholesterol [cytosol] + 0.0065713 cholesterol-ester pool [endoplasmic reticulum] + 0.00057356 CL pool [cytosol] + 0.0012056 cysteine [cytosol] + 0.007581 DNA [nucleus] + 0.16786 glutamate [cytosol] + 0.19104 glutamine [cytosol] + 0.13911 glycine [cytosol] + 0.028749 histidine [cytosol] + 0.0037096 isoleucine [cytosol] + 0.011129 leucine [cytosol] + 0.009274 lysine [cytosol] + 0.0018548 methionine [cytosol] + 0.017171 PC-LD pool [cytosol] + 0.020051 PE-LD pool [cytosol] + 0.0037096 phenylalanine [cytosol] + 0.016414 phosphatidate-LD-TAG pool [cytosol] + 0.0030972 PI pool [cytosol] + 0.017992 proline [cytosol] + 0.005891 PS-LD pool [cytosol] + 0.0308145 RNA [cytosol] + 0.037096 serine [cytosol] + 0.0024143 SM pool [cytosol] + 0.027482 TAG-LD pool [cytosol] + 0.020403 threonine [cytosol] + 0.0009274 tryptophan [cytosol] + 0.0055644 tyrosine [cytosol] + 0.012056 valine [cytosol] + 0.26551 glycogen [cytosol] + 0.001 cofactors and vitamins [cytosol] + 0.0038601 1-acylglycerol-3P pool [cytosol] -> biomass [cytosol] | several | 2.5.1.18 | - | - Closed in the default model.
vitaminD | 24-oxo-1alpha,23,25-trihydroxyvitamin D3 [cytosol] + 24-oxo-1alpha,23,25-trihydroxyvitamin D3 [mitochondria] + 25-hydroxyvitamin D3-26,23-lactone [cytosol] + 25-hydroxyvitamin D3-26,23-lactone [mitochondria] -> vitamin D derivatives [cytosol] | several | - | - | -
vitaminE | 3-carboxy-alpha-chromanol + gamma-CEHC-glucuronide -> vitamin E derivatives | cytosol | - | - | -
xenobiotics | (1aalpha,2beta,3alpha,11calpha)-1a,2,3,11c-tetrahydro-6,11-dimethylbenzo[6,7]phenanthro[3,4-b]oxirene-2,3-diol [cytosol] + (1R)-hydroxy-(2R)-glutathionyl-1,2-dihydronaphthalene [cytosol] + (1S)-hydroxy-(2S)-glutathionyl-1,2-dihydronaphthalene [cytosol] + 1,2-dihydroxy-3,4-epoxy-1,2,3,4-tetrahydronaphthalene [cytosol] + 1,2-naphthoquinone [cytosol] + 1,4-naphthoquinone [cytosol] + 1-naphthylamine [cytosol] + 1-nitro-5,6-dihydroxy-dihydronaphthalene [cytosol] + 1-nitro-5-glutathionyl-6-hydroxy-5,6-dihydronaphthalene [cytosol] + 1-nitro-5-hydroxy-6-glutathionyl-5,6-dihydronaphthalene [cytosol] + 1-nitro-7-glutathionyl-8-hydroxy-7,8-dihydronaphthalene [cytosol] + 1-nitro-7-hydroxy-8-glutathionyl-7,8-dihydronaphthalene [cytosol] + 2,2-dichloro-1,1-ethanediol [cytosol] + 2,3-dihydro-2-S-glutathionyl-3-hydroxy bromobenzene [cytosol] + 2-bromophenol [cytosol] + 3,4-dihydro-3-hydroxy-4-S-glutathionyl bromobenzene [cytosol] + 3-succinoylpyridine [cytosol] + 4-(methylnitrosamino)-1-(1-oxido-3-pyridinyl)-1-butanone [cytosol] + 4-(methylnitrosamino)-1-(3-pyridyl)-1-butanol glucuronide [cytosol] + 4-(methylnitrosamino)-1-(3-pyridyl-N-oxide)-1-butanol [cytosol] + 4,5-dihydro-4-hydroxy-5-S-glutathionyl-benzo[a]pyrene [cytosol] + 4-bromo-3,5-cyclohexadiene-1,2-dione [cytosol] + 6-[2,3-dihydroxy-1-(hydroxymethyl)propyl]-1,2-dihydro-7-hydroxy-9-methoxy-cyclopenta[c][1]benzopyran-3,4-dione [cytosol] + 7,8-dihydro-7-hydroxy-8-S-glutathionyl-benzo[a]pyrene [cytosol] + 7-hydroxymethyl-12-methylbenz[a]anthracene sulfate [cytosol] + 9-hydroxybenzo[a]pyrene-4,5-oxide [cytosol] + aflatoxin B1-endo-8,9-epoxide [cytosol] + aflatoxin B1-exo-8,9-epoxide-GSH [cytosol] + aflatoxin M1-8,9-epoxide [cytosol] + aflatoxin Q1 [cytosol] + benzo[a]pyrene-7,8-dihydrodiol-9,10-oxide [cytosol] + dichloroacetate [cytosol] + gamma-hydroxy-3-pyridinebutanoate [cytosol] + 2 hydrobromic acid [cytosol] + hydrochloride [cytosol] + nitrogen [cytosol] + NNAL-N-glucuronide [cytosol] + N-nitrosomethanamine [cytosol] + S-(1,2-dichlorovinyl)glutathione [cytosol] + S-(2,2-dichloro-1-hydroxy)ethyl glutathione [cytosol] + S-(2-hydroxyethyl)glutathione [cytosol] + trans-5,6-dihydro-5,6-dihydroxy-7,12-dimethylbenz[a]anthracene [cytosol] + trichloroethanol glucuronide [cytosol] -> xenobiotics [extracellular] | several | - | - | -
arachidonates | (11R)-HPETE [cytosol] + (13E)-11alpha-hydroxy-9,15-dioxoprost-13-enoate [cytosol] + (13E)-tetranor-16-carboxy-LTE4 [peroxisome] + (18R)-hydroxy-(5Z,8Z,11Z,14Z,16E)-eicosapentaenoic acid [cytosol] + 10,11-dihydro-12R-hydroxy-LTC4 [cytosol] + 10,11-dihydro-12R-hydroxy-LTC4 [mitochondria] + 10,11-dihydro-12R-hydroxy-LTC4 [peroxisome] + 10-HETE [cytosol] + 10-HETE [endoplasmic reticulum] + 10-hydroxy-octadec-(12Z)-enoate-9-beta-D-glucuronide [cytosol] + 10-hydroxy-octadec-(12Z)-enoate-9-beta-D-glucuronide [endoplasmic reticulum] + 11,12,15-THETA [cytosol] + 11,12-DHET [cytosol] + 11,12-dihydroxy-(5E,7E,9E,14Z)-eicosatetraenoate [cytosol] + 11,14,15-THETA [cytosol] + 11,15-cyclo-8,12,14-trihydroxy-(5Z,9E)-eicosadienoic acid [cytosol] + 11beta-hydroxyandrost-4-ene-3,17-dione [cytosol] + 11beta-hydroxyandrost-4-ene-3,17-dione [mitochondria] + 11beta-hydroxyandrost-4-ene-3,17-dione [endoplasmic reticulum] + 11-dehydro-thromboxane B2 [cytosol] + 11-HETE [cytosol] + 11-HpODE [cytosol] + 11-trans-LTE4 [cytosol] + 12(R)-HPETE [cytosol] + 12(S)-HHT [cytosol] + 12,20-diHETE [cytosol] + 12,20-diHETE [endoplasmic reticulum] + 12,20-dioxo-LTB4 [cytosol] + 12-epi-LTB4 [cytosol] + 12-hetre [cytosol] + 12-hydroperoxyeicosatetraenoate-glyceryl-ester [cytosol] + 12-hydroxy-13-O-D-glucuronoside-octadec-(9Z)-enoate [cytosol] + 12-hydroxy-13-O-D-glucuronoside-octadec-(9Z)-enoate [endoplasmic reticulum] + 12-hydroxy-arachidonate [endoplasmic reticulum] + 12-O-D-glucuronoside-13-hydroxyoctadec-(9Z)-enoate [cytosol] + 12-O-D-glucuronoside-13-hydroxyoctadec-(9Z)-enoate [endoplasmic reticulum] + 12-oxo-10,11-dihydro-20-COOH-LTB4 [cytosol] + 12-oxo-10,11-dihydro-20-COOH-LTB4 [endoplasmic reticulum] + 12-oxo-c-LTB3 [endoplasmic reticulum] + 12-oxoETE [cytosol] + 13(S)-HODE [cytosol] + 13,14-dihydro-15-keto-PGD2 [cytosol] + 13,14-dihydro-lipoxin A4 [cytosol] + 13-cis-retinoyl-beta-D-glucuronide [endoplasmic reticulum] + 13-HETE [cytosol] + 14,15-DHET [cytosol] + 14,15-EET [endoplasmic reticulum] + 15(S)-HEPE [cytosol] + 15(S)-HETrE [cytosol] + 15-deoxy-delta-12,14-PGD2 [cytosol] + 15-deoxy-delta-12,14-PGJ2 [cytosol] + 15-deoxy-PGD2 [cytosol] + 15-epi-lipoxin A4 [cytosol] + 15-epi-lipoxin A4 [peroxisome] + 15-epi-lipoxin A4 [endoplasmic reticulum] + 15-epi-lipoxin A5 [cytosol] + 15-epi-lipoxin A5 [peroxisome] + 15-epi-lipoxin A5 [endoplasmic reticulum] + 15-epi-lipoxin B4 [cytosol] + 15-epi-lipoxin B4 [peroxisome] + 15-epi-lipoxin B4 [endoplasmic reticulum] + 15-epi-lipoxin B5 [cytosol] + 15-epi-lipoxin B5 [peroxisome] + 15-epi-lipoxin B5 [endoplasmic reticulum] + 15-keto-prostaglandin F2alpha [cytosol] + 15-oxo-prostaglandin E2-glyceryl ester [cytosol] + 16(R)-HETE [cytosol] + 16,18-oxo-18-CoA-dinor-LTE4 [peroxisome] + 17-HETE [cytosol] + 18-COOH-LTB4 [mitochondria] + 18-COOH-LTE4 [peroxisome] + 18-HETE [cytosol] + 18-hydroxy-arachidonate [endoplasmic reticulum] + 19(S)-HETE [cytosol] + 20-hydroxy-5S-HETE [cytosol] + 20-hydroxy-LTB5 [cytosol] + 20-hydroxy-LTB5 [endoplasmic reticulum] + 20-OH-hepoxilin A3 [cytosol] + 20-OH-hepoxilin A3 [endoplasmic reticulum] + 20-trihydroxy-LTB4 [cytosol] + 3(S),10(R)-OH-octadeca-6-trans-4,12-cis-trienoate [mitochondria] + 3(S),10(R)-OH-octadeca-6-trans-4,12-cis-trienoate [peroxisome] + 5(S),6(S)-epoxy-15(R)-HEPE [nucleus] + 5(S)-HEPE [peroxisome] + 5(S)-HpEPE [nucleus] + 5,12,18R-TriHEPE [cytosol] + 5,12,20-TriHETE [cytosol] + 5,12-dihydroxy-(6E)-LTB5 [cytosol] + 5,15-DiHETE [cytosol] + 5,6-DHET [cytosol] + 5,6-EET [endoplasmic reticulum] + 5,6-epoxy-(8Z)-tetradecenoic acid [cytosol] + 5-oxo-12(R)-hydroxy-eicosa-(8E,10E,14Z)-trienoyl-CoA [cytosol] + 5-oxo-12(R)-hydroxy-eicosa-(8E,10E,14Z)-trienoyl-CoA [endoplasmic reticulum] + 5-oxo-12(S)-hydroxy-eicosa-(8E,10E,14Z)-trienoyl-CoA [cytosol] + 5-oxo-12(S)-hydroxy-eicosa-(8E,10E,14Z)-trienoyl-CoA [endoplasmic reticulum] + 6,7-dihydro-12-epi-LTB4 [cytosol] + 6,7-dihydro-12-epi-LTB4 [mitochondria] + 6,7-dihydro-12-epi-LTB4 [peroxisome] + 6,7-dihydro-LTB4 [cytosol] + 6,7-dihydro-LTB4 [mitochondria] + 6,7-dihydro-LTB4 [peroxisome] + 6,7-dihydro-LTB4 [endoplasmic reticulum] + 6-oxo-prostaglandin E1 [cytosol] + 6-oxo-prostaglandin F1alpha [endoplasmic reticulum] + 6-trans-12-epi-LTB4 [cytosol] + 6-trans-12-epi-LTB4 [mitochondria] + 6-trans-12-epi-LTB4 [peroxisome] + 6-trans-LTB4 [cytosol] + 6-trans-LTB4 [mitochondria] + 6-trans-LTB4 [peroxisome] + 7-HETE [cytosol] + 8(S)-HETE [cytosol] + 8,9-DHET [cytosol] + 8,9-EET [endoplasmic reticulum] + 8,9-epoxy-(5Z)-tetradecenoic acid [cytosol] + 8-HETE [cytosol] + 9-HETE [cytosol] + hepoxilin A3-c [cytosol] + hepoxilin A3-c [peroxisome] + leukotriene D5 [cytosol] + lipoxin A4 [nucleus] + lipoxin A4 [peroxisome] + lipoxin A4 [endoplasmic reticulum] + lipoxin B4 [peroxisome] + lipoxin B4 [endoplasmic reticulum] + malonic-dialdehyde [cytosol] + N-acetyl-LTE4 [cytosol] + N-acetyl-LTE4 [nucleus] + omega-carboxy-trinor-LTB4 [mitochondria] + omega-carboxy-trinor-LTB4 [peroxisome] + prostaglandin E2 [endoplasmic reticulum] + prostaglandin E3 [nucleus] + prostaglandin H1 [endoplasmic reticulum] + prostaglandin J2 [endoplasmic reticulum] + prostaglandin-PGB2-glyceryl ester [cytosol] + prostaglandin-PGE2-1-glyceryl ester [cytosol] + prostaglandin-PGE2-3-glyceryl ester [cytosol] + S-(11-hydroxy-9-deoxy-delta12-PGD2)-glutathione [cytosol] + S-(11-OH-9-deoxy-delta9,12-PGD2)-glutathione [cytosol] + S-(PGA1)-glutathione [cytosol] + S-(PGA2)-glutathione [cytosol] + S-(PGJ2)-glutathione [cytosol] + trioxilin A3 [cytosol] + trioxilin A3 [peroxisome] + trioxilin A3 [endoplasmic reticulum] + trioxilin B3 [cytosol] -> arachidonate derivatives [extracellular] | several | - | - | -
steroids | 16alpha-hydroxyestrone [cytosol] + 16alpha-hydroxyestrone [endoplasmic reticulum] + 19-hydroxytestosterone [endoplasmic reticulum] + 21-hydroxyallopregnanolone [cytosol] + 27alpha-hydroxy-7-dehydrocholesterol [cytosol] + 2-hydroxy-17beta-estradiol-1-S-glutathione [cytosol] + 2-hydroxy-17beta-estradiol-1-S-glutathione [mitochondria] + 2-hydroxy-17beta-estradiol-1-S-glutathione [peroxisome] + 2-hydroxy-17beta-estradiol-1-S-glutathione [endoplasmic reticulum] + 2-hydroxy-17beta-estradiol-4-S-glutathione [cytosol] + 2-hydroxy-17beta-estradiol-4-S-glutathione [mitochondria] + 2-hydroxy-17beta-estradiol-4-S-glutathione [peroxisome] + 2-hydroxy-17beta-estradiol-4-S-glutathione [endoplasmic reticulum] + 2-hydroxy-3-methoxy-17beta-estradiol [cytosol] + 2-hydroxy-3-methoxyestrone [cytosol] + 2-hydroxyestradiol-17beta [lysosome] + 2-hydroxyestradiol-17beta [endoplasmic reticulum] + 2-hydroxyestrone-1-S-glutathione [cytosol] + 2-hydroxyestrone-1-S-glutathione [mitochondria] + 2-hydroxyestrone-1-S-glutathione [peroxisome] + 2-hydroxyestrone-1-S-glutathione [endoplasmic reticulum] + 2-hydroxyestrone-4-S-glutathione [cytosol] + 2-hydroxyestrone-4-S-glutathione [mitochondria] + 2-hydroxyestrone-4-S-glutathione [peroxisome] + 2-hydroxyestrone-4-S-glutathione [endoplasmic reticulum] + 2-methoxyestradiol-17beta [cytosol] + 2-methoxyestrone [cytosol] + 2-methoxyestrone [endoplasmic reticulum] + 3alpha,7alpha,12alpha,25-tetrahydroxy-5beta-cholestane-24-one [endoplasmic reticulum] + 3alpha-hydroxy-5alpha-pregnan-20-one [cytosol] + 3-monoiodo-L-thyronine [endoplasmic reticulum] + 3-O-methyldopa [cytosol] + 4-(2-amino-3-hydroxyphenyl)-4-oxobutanoic acid-O-glucoside [cytosol] + 4-(methylnitrosamino)-1-(1-oxido-3-pyridinyl)-1-butanone [cytosol] + 4,6,7-trihydroxy-1,2,3,4-tetrahydroisoquinoline [cytosol] + 4,6-dihydroxyquinoline [cytosol] + 4,8-dihydroxyquinoline [cytosol] + 4-hydroxy-17beta-estradiol-2-S-glutathione [cytosol] + 4-hydroxy-17beta-estradiol-2-S-glutathione [mitochondria] + 4-hydroxy-17beta-estradiol-2-S-glutathione [peroxisome] + 4-hydroxy-17beta-estradiol-2-S-glutathione [endoplasmic reticulum] + 4-hydroxy-2-nonenal [cytosol] + 4-hydroxyestrone-2-S-glutathione [cytosol] + 4-hydroxyestrone-2-S-glutathione [mitochondria] + 4-hydroxyestrone-2-S-glutathione [peroxisome] + 4-hydroxyestrone-2-S-glutathione [endoplasmic reticulum] + 4-methoxy-17beta-estradiol [cytosol] + 4-methoxyestrone [cytosol] + estrone-2,3-semiquinone [endoplasmic reticulum] + estrone-3,4-semiquinone [endoplasmic reticulum] + methaneselenol [cytosol] -> steroids [extracellular] | several | - | - | -
Generic Human Biomass Reaction | 0.505626 alanine [cytosol] + 0.35926 arginine [cytosol] + 0.279425 asparagine [cytosol] + 0.352607 aspartate [cytosol] + 20.7045 ATP [cytosol] + 0.020401 cholesterol [cytosol] + 0.011658 CL pool [cytosol] + 0.039036 CTP [cytosol] + 0.046571 cysteine [cytosol] + 0.013183 dATP [nucleus] + 0.009442 dCTP [nucleus] + 0.009898 dGTP [nucleus] + 0.013091 dTTP [nucleus] + 0.275194 glucose-6-phosphate [cytosol] + 0.385872 glutamate [cytosol] + 0.325996 glutamine [cytosol] + 0.538891 glycine [cytosol] + 0.036117 GTP [cytosol] + 20.6508 H2O [cytosol] + 0.126406 histidine [cytosol] + 0.286078 isoleucine [cytosol] + 0.545544 leucine [cytosol] + 0.592114 lysine [cytosol] + 0.153018 methionine [cytosol] + 0.154463 PC-LD pool [cytosol] + 0.055374 PE-LD pool [cytosol] + 0.259466 phenylalanine [cytosol] + 0.023315 PI pool [cytosol] + 0.412484 proline [cytosol] + 0.005829 PS-LD pool [cytosol] + 0.392525 serine [cytosol] + 0.017486 SM pool [cytosol] + 0.31269 threonine [cytosol] + 0.013306 tryptophan [cytosol] + 0.159671 tyrosine [cytosol] + 0.053446 UTP [cytosol] + 0.352607 valine [cytosol] + 0.002914 PG-CL pool [cytosol] -> 20.6508 ADP [cytosol] + 20.6508 H+ [cytosol] + 20.6508 Pi [cytosol] + biomass [cytosol] | several | - | - | - Closed in the default model.
Biomass maintenance reaction without replication precursors | 0.50563 alanine + 0.35926 arginine + 0.27942 asparagine + 0.35261 aspartate + 20.7045 ATP + 0.020401 cholesterol + 0.011658 CL pool + 0.039036 CTP + 0.046571 cysteine + 0.27519 glucose-6-phosphate + 0.38587 glutamate + 0.326 glutamine + 0.53889 glycine + 0.036117 GTP + 20.6508 H2O + 0.12641 histidine + 0.28608 isoleucine + 0.54554 leucine + 0.59211 lysine + 0.15302 methionine + 0.15446 PC-LD pool + 0.055374 PE-LD pool + 0.25947 phenylalanine + 0.023315 PI pool + 0.41248 proline + 0.005829 PS-LD pool + 0.39253 serine + 0.017486 SM pool + 0.31269 threonine + 0.013306 tryptophan + 0.15967 tyrosine + 0.053446 UTP + 0.35261 valine + 0.002914 PG-CL pool -> 20.6508 ADP + 20.6508 H+ + 20.6508 Pi + biomass | cytosol | - | - | - Closed in the default model.
Biomass maintenance reaction without replication, transcription, and translation precursors | 20.7045 ATP + 0.020401 cholesterol + 0.011658 CL pool + 0.27519 glucose-6-phosphate + 20.6508 H2O + 0.15446 PC-LD pool + 0.055374 PE-LD pool + 0.023315 PI pool + 0.005829 PS-LD pool + 0.017486 SM pool + 0.002914 PG-CL pool -> 20.6508 ADP + 20.6508 H+ + 20.6508 Pi + biomass | cytosol | - | - | - Closed in the default model.
Protein pool for biomass reaction | 0.0721 glycyl-tRNA(gly) + 0.0801 L-alanyl-tRNA(ala) + 0.0512 L-arginyl-tRNA(arg) + 0.0375 L-asparaginyl-tRNA(asn) + 0.0556 L-aspartyl-tRNA(asp) + 0.0183 L-cysteinyl-tRNA(cys) + 0.0428 L-glutaminyl-tRNA(gln) + 0.0783 L-glutamyl-tRNA(glu) + 0.0228 L-histidyl-tRNA(his) + 0.0442 L-isoleucyl-tRNA(ile) + 0.0911 L-leucyl-tRNA(leu) + 0.0719 L-lysyl-tRNA(lys) + 0.0222 L-methionyl-tRNA(met) + 0.0368 L-phenylalanyl-tRNA(phe) + 0.051 L-prolyl-tRNA(pro) + 0.0661 L-seryl-tRNA(ser) + 0.0535 L-threonyl-tRNA(thr) + 0.0098 L-tryptophanyl-tRNA(trp) + 0.0281 L-tyrosyl-tRNA(tyr) + 0.0667 L-valyl-tRNA(val) -> 0.0801 tRNA(ala) + 0.0512 tRNA(arg) + 0.0375 tRNA(asn) + 0.0556 tRNA(asp) + 0.0183 tRNA(cys) + 0.0428 tRNA(gln) + 0.0783 tRNA(glu) + 0.0721 tRNA(gly) + 0.0228 tRNA(his) + 0.0442 tRNA(ile) + 0.0911 tRNA(leu) + 0.0719 tRNA(lys) + 0.0222 tRNA(met) + 0.0368 tRNA(phe) + 0.051 tRNA(pro) + 0.0661 tRNA(ser) + 0.0535 tRNA(thr) + 0.0098 tRNA(trp) + 0.0281 tRNA(tyr) + 0.0667 tRNA(val) + protein pool biomass | cytosol | - | - | -
Generic human cell biomass reaction | 45 ATP [cytosol] + 0.0267 DNA [nucleus] + 45 H2O [cytosol] + 0.1124 RNA [cytosol] + 0.4062 glycogen [cytosol] + 0.0012 cofactor pool biomass [cytosol] + 5.3375 protein pool biomass [cytosol] + 0.2212 lipid pool biomass [cytosol] + 0.4835 metabolite pool biomass [cytosol] -> 45 H+ [cytosol] + 45 Pi [cytosol] + biomass [cytosol] | several | - | - | -
Lipid pool for biomass reaction | 0.1155 cholesterol + 0.0115 cholesterol-ester pool + 0.0205 CL pool + 0.5029 PC-LD pool + 0.1905 PE-LD pool + 0.0692 PI pool + 0.019 PS-LD pool + 0.0613 SM pool + 0.0096 PG-CL pool -> lipid pool biomass | cytosol | - | - | -
Small metabolite pool for biomass reaction | 0.0043 (S)-dihydroorotate + 0.0014 2,3-bisphospho-D-glycerate + 0.0022 3-phospho-D-glycerate + 0.0025 3-phosphoserine + 0.0002 acetyl-CoA + 0.0033 ADP + 0.0046 AKG + 0.0404 alanine + 0.0002 AMP + 0.0015 arginine + 0.0012 asparagine + 0.0865 aspartate + 0.0271 ATP + 0.0034 citrate + 0.0234 CoA + 0.0052 CTP + 0.0005 cysteine + 0.0001 dAMP + 0.0002 dCMP + 0.0094 DHAP + 0.0088 fructose-1,6-bisphosphate + 0.0006 fructose-6-phosphate + 0.0028 fumarate + 0.0008 GAP + 0.0002 GDP + 0.0039 glucose-6-phosphate + 0.3694 glutamate + 0.0998 glutamine + 0.0215 glycine + 0.0001 GMP + 0.0179 GSH + 0.0001 GSSG + 0.0039 GTP + 0.0024 histidine + 0.0002 isocitrate + 0.0102 isoleucine + 0.0102 leucine + 0.0029 lysine + 0.0081 malate + 0.0037 methionine + 0.0029 NAD+ + 0.0004 NADH + 0.0002 NADP+ + 0.0004 NADPH + 0.0049 phenylalanine + 0.0102 phenylpyruvate + 0.0071 proline + 0.034 pyruvate + 0.0002 ribose-5-phosphate + 0.0282 serine + 0.0388 threonine + 0.001 tryptophan + 0.0054 tyrosine + 0.0008 UDP + 0.0088 UDP-glucose + 0.0006 UDP-glucuronate + 0.052 UDP-N-acetylglucosamine + 0.0102 UTP + 0.0088 valine -> metabolite pool biomass | cytosol | - | - | -
Cofactors and vitamins pool for biomass reaction | 0.0345 11-cis-retinol [cytosol] + 0.0172 18-hydroxy-all-trans-retinoate [cytosol] + 0.0172 18-hydroxy-all-trans-retinoate [endoplasmic reticulum] + 0.0172 24-oxo-1alpha,23,25-trihydroxyvitamin D3 [cytosol] + 0.0172 24-oxo-1alpha,23,25-trihydroxyvitamin D3 [mitochondria] + 0.0172 25-hydroxyvitamin D3-26,23-lactone [cytosol] + 0.0172 25-hydroxyvitamin D3-26,23-lactone [mitochondria] + 0.0345 3-carboxy-alpha-chromanol [cytosol] + 0.0172 4-hydroxyvitamin A1 [cytosol] + 0.0172 4-hydroxyvitamin A1 [endoplasmic reticulum] + 0.0172 4-OH-13-cis-retinal [cytosol] + 0.0172 4-OH-13-cis-retinal [endoplasmic reticulum] + 0.0172 4-OH-retinal [cytosol] + 0.0172 4-OH-retinal [endoplasmic reticulum] + 0.0345 4-oxo-13-cis-retinoate [endoplasmic reticulum] + 0.0172 4-oxo-9-cis-retinal [cytosol] + 0.0172 4-oxo-9-cis-retinal [endoplasmic reticulum] + 0.0172 4-oxo-9-cis-retinoyl-beta-glucuronide [cytosol] + 0.0172 4-oxo-9-cis-retinoyl-beta-glucuronide [endoplasmic reticulum] + 0.0172 4-oxo-all-trans-retinoate [cytosol] + 0.0172 4-oxo-all-trans-retinoate [endoplasmic reticulum] + 0.0345 4-oxoretinol [cytosol] + 0.0345 5,8-epoxy-13-cis-retinoate [cytosol] + 0.0345 9-cis-retinol [cytosol] + 0.0345 biotin [cytosol] + 0.0345 cobamide-coenzyme [mitochondria] + 0.0345 FADH2 [cytosol] + 0.0345 gamma-CEHC-glucuronide [cytosol] + 0.0345 heme [mitochondria] + 0.0345 L-carnitine [cytosol] + 0.0345 lipoic acid [cytosol] + 0.0345 N-retinylidene-N-retinylethanolamine [cytosol] + 0.0345 pyridoxal-phosphate [cytosol] + 0.0345 riboflavin [cytosol] + 0.0345 tetrahydrobiopterin [cytosol] + 0.0345 THF [cytosol] + 0.0345 thiamin-PP [cytosol] + 0.0345 ubiquinol [mitochondria] -> cofactor pool biomass [cytosol] | several | - | - | -